Organism: Chloropicon primus. Proteins placed by automatic annotation (unreviewed entries).

Sub-pathway: putrescine from L-ornithine
Step 1 of 1: ornithine decarboxylase (EC 4.1.1.17). Genes: A3770_19p83610 (A0A5B8MZ45)
  L-ornithine + H(+) = putrescine + CO2 [RHEA:22964]

Pathway: putrescine biosynthesis via L-ornithine pathway (amine and polyamine biosynthesis) in Chloropicon primus.
